Organism: Frigoriflavimonas asaccharolytica. Proteins placed by automatic annotation (unreviewed entries).

Sub-pathway: 2-amino-4-hydroxy-6-hydroxymethyl-7,8-dihydropteridine diphosphate from 7,8-dihydroneopterin triphosphate
Step 3 of 4: dihydroneopterin aldolase (EC 4.1.2.25). Genes: HNQ03_002052 (A0A8J8G7L4)
  7,8-dihydroneopterin = 6-hydroxymethyl-7,8-dihydropterin + glycolaldehyde [RHEA:10540]

Sub-pathway: 7,8-dihydrofolate from 2-amino-4-hydroxy-6-hydroxymethyl-7,8-dihydropteridine diphosphate and 4-aminobenzoate
Step 1 of 2: dihydropteroate synthase (EC 2.5.1.15). Genes: HNQ03_001647 (A0A8J8G8D1)
  (7,8-dihydropterin-6-yl)methyl diphosphate + 4-aminobenzoate = 7,8-dihydropteroate + diphosphate [RHEA:19949]

Sub-pathway: 5,6,7,8-tetrahydrofolate from 7,8-dihydrofolate
Step 1 of 1: dihydrofolate reductase (EC 1.5.1.3). Genes: HNQ03_000455 (A0A8J8G516)
  (6S)-5,6,7,8-tetrahydrofolate + NADP(+) = 7,8-dihydrofolate + NADPH + H(+) [RHEA:15009]

Not placed at a step:
Other members. Genes: HNQ03_001438 (A0A8J8K525)

Pathway: tetrahydrofolate biosynthesis (cofactor biosynthesis) in Frigoriflavimonas asaccharolytica.
